AGORA2 Lachnospira pectinoschiza ERR1022401: Sulfur metabolism
Organism: Lachnospira pectinoschiza ERR1022401
3 reactions and 6 genes.
Reactions are grouped by the subsystem they have in other AGORA2 strains.

1. AMP,sulfite:(FAD) oxidoreductase, EC 1.8.99.2
   AMP + Flavin adenine dinucleotide oxidized + 2 proton + Sulfite <-> 5-adenylyl sulfate(2-) + Flavin adenine dinucleotide reduced  (cytoplasm)
   Genes: ERR1022401.contigs.RAST.CDS.2641 and ERR1022401.contigs.RAST.CDS.2640

2. Sulfate adenyltransferase, EC 2.7.7.4
   ATP + GTP + Water + sulfate -> 5-adenylyl sulfate(2-) + GDP + hydrogenphosphate + Diphosphate  (cytoplasm)
   Genes: ERR1022401.contigs.RAST.CDS.2642 and ERR1022401.contigs.RAST.CDS.2643

3. Thioredoxin reductase (EC 1.8.1.9)
   proton + Nicotinamide adenine dinucleotide phosphate - reduced + Oxidized thioredoxin <-> Nicotinamide adenine dinucleotide phosphate + Reduced thioredoxin  (cytoplasm)
   Genes: ERR1022401.contigs.RAST.CDS.806 or ERR1022401.contigs.RAST.CDS.2673